Pathway: Fatty acid elongation - Bufo gargarizans (Asiatic toad)
KEGG pathway bgar00062
Organism: Bufo gargarizans (Asiatic toad) (Eukaryotes > Animals > Amphibians > Anura)
The steps and any description are KEGG's general ones. This genome's genes are matched to them by orthology.
Class: Metabolism > Lipid metabolism

## Fatty acid elongation in mitochondria (module M00085, complete in this genome)
1. Acyl-CoA + Acetyl-CoA => 3-Oxoacyl-CoA. Acyl-CoA + Acetyl-CoA <=> CoA + 3-Oxoacyl-CoA (R00391, EC 2.3.1.16). Catalysed by acetyl-CoA acyltransferase 2: ACAA2 (122937233); acetyl-CoA acyltransferase: HADHB (122933726).
2. 3-Oxoacyl-CoA <=> (3S)-3-Hydroxyacyl-CoA. (3S)-3-Hydroxyacyl-CoA + NAD+ <=> 3-Oxoacyl-CoA + NADH + H+ (R01778, EC 1.1.1.211, 1.1.1.35). Catalysed by 3-hydroxyacyl-CoA dehydrogenase: HADH (122943892); enoyl-CoA hydratase / long-chain 3-hydroxyacyl-CoA dehydrogenase: HADHA (122933725).
3. (3S)-3-Hydroxyacyl-CoA <=> trans-2,3-Dehydroacyl-CoA. (3S)-3-Hydroxyacyl-CoA <=> trans-2,3-Dehydroacyl-CoA + H2O (R02685, EC 4.2.1.17). Catalysed by enoyl-CoA hydratase: 122920496, 122920699; enoyl-CoA hydratase / long-chain 3-hydroxyacyl-CoA dehydrogenase: HADHA.
4. trans-2,3-Dehydroacyl-CoA => Acyl-CoA. Acyl-CoA + NADP+ <=> trans-2,3-Dehydroacyl-CoA + NADPH + H+ (R07162, EC 1.3.1.38). Catalysed by mitochondrial enoyl-[acyl-carrier protein] reductase / trans-2-enoyl-CoA reductase: MECR (122933094), 122934432.
5. From the substrate of step 1: Butanoyl-CoA + Acetyl-CoA => 3-Oxohexanoyl-CoA. Acetyl-CoA + Butanoyl-CoA <=> CoA + 3-Oxohexanoyl-CoA (R01177, EC 2.3.1.16). Catalysed by acetyl-CoA acyltransferase 2: ACAA2; acetyl-CoA acyltransferase: HADHB.
6. 3-Oxohexanoyl-CoA <=> (S)-Hydroxyhexanoyl-CoA. (S)-Hydroxyhexanoyl-CoA + NAD+ <=> 3-Oxohexanoyl-CoA + NADH + H+ (R04748, EC 1.1.1.211, 1.1.1.35). Catalysed by 3-hydroxyacyl-CoA dehydrogenase: HADH; enoyl-CoA hydratase / long-chain 3-hydroxyacyl-CoA dehydrogenase: HADHA.
7. (S)-Hydroxyhexanoyl-CoA <=> trans-Hex-2-enoyl-CoA. (S)-Hydroxyhexanoyl-CoA <=> trans-Hex-2-enoyl-CoA + H2O (R04749, EC 4.2.1.17). Catalysed by enoyl-CoA hydratase: 122920496, 122920699; enoyl-CoA hydratase / long-chain 3-hydroxyacyl-CoA dehydrogenase: HADHA.
8. trans-Hex-2-enoyl-CoA => Hexanoyl-CoA. trans-Hex-2-enoyl-CoA + NADPH + H+ <=> Hexanoyl-CoA + NADP+ (R06985, EC 1.3.1.38). Catalysed by mitochondrial enoyl-[acyl-carrier protein] reductase / trans-2-enoyl-CoA reductase: MECR, 122934432.
9. Hexanoyl-CoA + Acetyl-CoA => 3-Oxooctanoyl-CoA. Hexanoyl-CoA + Acetyl-CoA <=> CoA + 3-Oxooctanoyl-CoA (R04747, EC 2.3.1.16). Catalysed by acetyl-CoA acyltransferase 2: ACAA2; acetyl-CoA acyltransferase: HADHB.
10. 3-Oxooctanoyl-CoA <=> (S)-3-Hydroxyoctanoyl-CoA. (S)-3-Hydroxyoctanoyl-CoA + NAD+ <=> 3-Oxooctanoyl-CoA + NADH + H+ (R04745, EC 1.1.1.211, 1.1.1.35). Catalysed by 3-hydroxyacyl-CoA dehydrogenase: HADH; enoyl-CoA hydratase / long-chain 3-hydroxyacyl-CoA dehydrogenase: HADHA.
11. (S)-3-Hydroxyoctanoyl-CoA <=> trans-Oct-2-enoyl-CoA. (S)-3-Hydroxyoctanoyl-CoA <=> trans-Oct-2-enoyl-CoA + H2O (R04746, EC 4.2.1.17). Catalysed by enoyl-CoA hydratase: 122920496, 122920699; enoyl-CoA hydratase / long-chain 3-hydroxyacyl-CoA dehydrogenase: HADHA.
12. trans-Oct-2-enoyl-CoA => Octanoyl-CoA. Octanoyl-CoA + NADP+ <=> trans-Oct-2-enoyl-CoA + NADPH + H+ (R03776, EC 1.3.1.38). Catalysed by mitochondrial enoyl-[acyl-carrier protein] reductase / trans-2-enoyl-CoA reductase: MECR, 122934432.
13. Octanoyl-CoA + Acetyl-CoA => 3-Oxodecanoyl-CoA. Octanoyl-CoA + Acetyl-CoA <=> CoA + 3-Oxodecanoyl-CoA (R03778, EC 2.3.1.16). Catalysed by acetyl-CoA acyltransferase 2: ACAA2; acetyl-CoA acyltransferase: HADHB.
14. 3-Oxodecanoyl-CoA <=> (S)-Hydroxydecanoyl-CoA. (S)-Hydroxydecanoyl-CoA + NAD+ <=> 3-Oxodecanoyl-CoA + NADH + H+ (R04743, EC 1.1.1.211, 1.1.1.35). Catalysed by 3-hydroxyacyl-CoA dehydrogenase: HADH; enoyl-CoA hydratase / long-chain 3-hydroxyacyl-CoA dehydrogenase: HADHA.
15. (S)-Hydroxydecanoyl-CoA <=> trans-Dec-2-enoyl-CoA. (S)-Hydroxydecanoyl-CoA <=> trans-Dec-2-enoyl-CoA + H2O (R04744, EC 4.2.1.17). Catalysed by enoyl-CoA hydratase: 122920496, 122920699; enoyl-CoA hydratase / long-chain 3-hydroxyacyl-CoA dehydrogenase: HADHA.
16. trans-Dec-2-enoyl-CoA => Decanoyl-CoA. Decanoyl-CoA + NADP+ <=> trans-Dec-2-enoyl-CoA + NADPH + H+ (R04753, EC 1.3.1.38). Catalysed by mitochondrial enoyl-[acyl-carrier protein] reductase / trans-2-enoyl-CoA reductase: MECR, 122934432.
17. Decanoyl-CoA + Acetyl-CoA => 3-Oxododecanoyl-CoA. Decanoyl-CoA + Acetyl-CoA <=> CoA + 3-Oxododecanoyl-CoA (R04742, EC 2.3.1.16). Catalysed by acetyl-CoA acyltransferase 2: ACAA2; acetyl-CoA acyltransferase: HADHB.
18. 3-Oxododecanoyl-CoA <=> (S)-3-Hydroxydodecanoyl-CoA. (S)-3-Hydroxydodecanoyl-CoA + NAD+ <=> 3-Oxododecanoyl-CoA + NADH + H+ (R04741, EC 1.1.1.211, 1.1.1.35). Catalysed by 3-hydroxyacyl-CoA dehydrogenase: HADH; enoyl-CoA hydratase / long-chain 3-hydroxyacyl-CoA dehydrogenase: HADHA.
19. (S)-3-Hydroxydodecanoyl-CoA <=> 2-trans-Dodecenoyl-CoA. (S)-3-Hydroxydodecanoyl-CoA <=> 2-trans-Dodecenoyl-CoA + H2O (R04170, EC 4.2.1.17). Catalysed by enoyl-CoA hydratase: 122920496, 122920699; enoyl-CoA hydratase / long-chain 3-hydroxyacyl-CoA dehydrogenase: HADHA.
20. 2-trans-Dodecenoyl-CoA => Lauroyl-CoA. Lauroyl-CoA + NADP+ <=> 2-trans-Dodecenoyl-CoA + NADPH + H+ (R03856, EC 1.3.1.38). Catalysed by mitochondrial enoyl-[acyl-carrier protein] reductase / trans-2-enoyl-CoA reductase: MECR, 122934432.
21. Lauroyl-CoA + Acetyl-CoA => 3-Oxotetradecanoyl-CoA. Lauroyl-CoA + Acetyl-CoA <=> CoA + 3-Oxotetradecanoyl-CoA (R03858, EC 2.3.1.16). Catalysed by acetyl-CoA acyltransferase 2: ACAA2; acetyl-CoA acyltransferase: HADHB.
22. 3-Oxotetradecanoyl-CoA <=> (S)-3-Hydroxytetradecanoyl-CoA. (S)-3-Hydroxytetradecanoyl-CoA + NAD+ <=> 3-Oxotetradecanoyl-CoA + NADH (R04739, EC 1.1.1.211, 1.1.1.35). Catalysed by 3-hydroxyacyl-CoA dehydrogenase: HADH; enoyl-CoA hydratase / long-chain 3-hydroxyacyl-CoA dehydrogenase: HADHA.
23. (S)-3-Hydroxytetradecanoyl-CoA <=> trans-Tetradec-2-enoyl-CoA. (S)-3-Hydroxytetradecanoyl-CoA <=> trans-Tetradec-2-enoyl-CoA + H2O (R04740, EC 4.2.1.17). Catalysed by enoyl-CoA hydratase: 122920496, 122920699; enoyl-CoA hydratase / long-chain 3-hydroxyacyl-CoA dehydrogenase: HADHA.
24. trans-Tetradec-2-enoyl-CoA => Tetradecanoyl-CoA. Tetradecanoyl-CoA + NADP+ <=> trans-Tetradec-2-enoyl-CoA + NADPH + H+ (R03989, EC 1.3.1.38). Catalysed by mitochondrial enoyl-[acyl-carrier protein] reductase / trans-2-enoyl-CoA reductase: MECR, 122934432.
25. Tetradecanoyl-CoA + Acetyl-CoA => 3-Oxopalmitoyl-CoA. Tetradecanoyl-CoA + Acetyl-CoA <=> CoA + 3-Oxopalmitoyl-CoA (R03991, EC 2.3.1.16). Catalysed by acetyl-CoA acyltransferase 2: ACAA2; acetyl-CoA acyltransferase: HADHB.
26. 3-Oxopalmitoyl-CoA <=> (S)-3-Hydroxyhexadecanoyl-CoA. (S)-3-Hydroxyhexadecanoyl-CoA + NAD+ <=> 3-Oxopalmitoyl-CoA + NADH + H+ (R04737, EC 1.1.1.211, 1.1.1.35). Catalysed by 3-hydroxyacyl-CoA dehydrogenase: HADH; enoyl-CoA hydratase / long-chain 3-hydroxyacyl-CoA dehydrogenase: HADHA.
27. (S)-3-Hydroxyhexadecanoyl-CoA <=> trans-Hexadec-2-enoyl-CoA. (S)-3-Hydroxyhexadecanoyl-CoA <=> trans-Hexadec-2-enoyl-CoA + H2O (R04738, EC 4.2.1.17). Catalysed by enoyl-CoA hydratase: 122920496, 122920699; enoyl-CoA hydratase / long-chain 3-hydroxyacyl-CoA dehydrogenase: HADHA.
28. trans-Hexadec-2-enoyl-CoA => Palmitoyl-CoA. Palmitoyl-CoA + NADP+ <=> trans-Hexadec-2-enoyl-CoA + NADPH + H+ (R01278, EC 1.3.1.38). Catalysed by mitochondrial enoyl-[acyl-carrier protein] reductase / trans-2-enoyl-CoA reductase: MECR, 122934432.

## Further reactions
  Palmitoyl-CoA => Hexadecanoic acid. Palmitoyl-CoA + H2O <=> CoA + Hexadecanoic acid (R01274, EC 3.1.2.2, 3.1.2.22). Catalysed by acyl-coenzyme A thioesterase 1/2/4: 122921574, 122921656, 122922152, 122922153; palmitoyl-protein thioesterase: PPT2 (122919449), PPT1 (122932139); acyl-coenzyme A thioesterase 7: ACOT7 (122928861).
  Malonyl-CoA + Very-long-chain acyl-CoA => Very-long-chain 3-oxoacyl-CoA. Very-long-chain acyl-CoA + Malonyl-CoA <=> Very-long-chain 3-oxoacyl-CoA + CO2 + CoA (R10825, EC 2.3.1.199). Catalysed by elongation of very long chain fatty acids protein 6: ELOVL6 (122919372), ELOVL3 (122941729); elongation of very long chain fatty acids protein 2: ELOVL2 (122938664); elongation of very long chain fatty acids protein 5: ELOVL5 (122934074); elongation of very long chain fatty acids protein 1: ELOVL1 (122943703); elongation of very long chain fatty acids protein 4: ELOVL4 (122934727), 122945123; elongation of very long chain fatty acids protein 7: ELOVL7 (122936291).
  Very-long-chain 3-oxoacyl-CoA => Very-long-chain (3R)-3-hydroxyacyl-CoA. Very-long-chain (3R)-3-hydroxyacyl-CoA + NADP+ <=> Very-long-chain 3-oxoacyl-CoA + NADPH + H+ (R10826, EC 1.1.1.330). Catalysed by 17beta-estradiol 17-dehydrogenase / very-long-chain 3-oxoacyl-CoA reductase: HSD17B12 (122920136), 122923590, 122923913, 122924092, 122924094, 122924095, 122924096, 122924097.
  Very-long-chain (3R)-3-hydroxyacyl-CoA => Very-long-chain trans-2,3-dehydroacyl-CoA. Very-long-chain (3R)-3-hydroxyacyl-CoA <=> Very-long-chain trans-2,3-dehydroacyl-CoA + H2O (R10827, EC 4.2.1.134). Catalysed by very-long-chain (3R)-3-hydroxyacyl-CoA dehydratase: HACD2 (122923647), HACD3 (122927497), HACD1 (122938663), HACD4 (122943329).
  Very-long-chain trans-2,3-dehydroacyl-CoA => Long-chain acyl-CoA. Very-long-chain acyl-CoA + NADP+ <=> Very-long-chain trans-2,3-dehydroacyl-CoA + NADPH + H+ (R10828, EC 1.3.1.93). Catalysed by very-long-chain enoyl-CoA reductase: 122927358, 122927359, 122943401.
  Long-chain acyl-CoA => Long-chain fatty acid. Long-chain acyl-CoA + H2O <=> Long-chain fatty acid + CoA (R09450, EC 3.1.2.2). Catalysed by acyl-coenzyme A thioesterase 1/2/4: 122921574, 122921656, 122922152, 122922153; acyl-coenzyme A thioesterase THEM4: 122921918; acyl-coenzyme A thioesterase 7: ACOT7; acyl-coenzyme A thioesterase MBLAC2: MBLAC2 (122935638).

## Compounds on the reference map, across all species
Acetyl-CoA; Acyl-CoA; Malonyl-CoA; Butanoyl-CoA; Palmitoyl-CoA; Fatty acid; Hexadecanoic acid; 3-Oxoacyl-CoA; 2,3-Dehydroacyl-CoA; Long-chain fatty acid; (3S)-3-Hydroxyacyl-CoA; trans-2,3-Dehydroacyl-CoA; Lauroyl-CoA; Octanoyl-CoA; Tetradecanoyl-CoA; Long-chain acyl-CoA; 2-trans-Dodecenoyl-CoA; (S)-3-Hydroxyhexadecanoyl-CoA; 3-Oxopalmitoyl-CoA; (S)-3-Hydroxytetradecanoyl-CoA; 3-Oxotetradecanoyl-CoA; (S)-3-Hydroxydodecanoyl-CoA; 3-Oxododecanoyl-CoA; (S)-Hydroxydecanoyl-CoA; 3-Oxodecanoyl-CoA; (S)-3-Hydroxyoctanoyl-CoA; 3-Oxooctanoyl-CoA; (S)-Hydroxyhexanoyl-CoA; 3-Oxohexanoyl-CoA; Hexanoyl-CoA; trans-Hex-2-enoyl-CoA; trans-Hexadec-2-enoyl-CoA; trans-Tetradec-2-enoyl-CoA; Decanoyl-CoA; trans-Dec-2-enoyl-CoA; trans-Oct-2-enoyl-CoA; Very-long-chain acyl-CoA; Very-long-chain 3-oxoacyl-CoA; Very-long-chain (3R)-3-hydroxyacyl-CoA; Very-long-chain trans-2,3-dehydroacyl-CoA

## Modules complete in this genome
  Fatty acid elongation in endoplasmic reticulum (M00415)
  Fatty acid elongation in mitochondria (M00085)

## Related pathways
  Fatty acid degradation
